Organism: Enhydra lutris kenyoni. Proteins placed by automatic annotation (unreviewed entries).

Sub-pathway: (S)-lactate from pyruvate
Step 1 of 1: L-lactate dehydrogenase (EC 1.1.1.27). Genes: LOC111149522 (A0A2Y9JMZ2), LOC111149579 (A0A2Y9JP45), LOC111158686 (A0A2Y9KRG5), LOC111161324 (A0A2Y9L313)
  (S)-lactate + NAD(+) = pyruvate + NADH + H(+) [RHEA:23444]

Not placed at a step:
Other members. Genes: LOC111149940 (A0A2Y9JQJ0)

Pathway: pyruvate fermentation to lactate (fermentation) in Enhydra lutris kenyoni.
